Pentose and glucuronate interconversions - Methylocella silvestris
KEGG pathway msl00040
Organism: Methylocella silvestris (Prokaryotes > Bacteria > Alphaproteobacteria > Methylocella)
The steps and any description are KEGG's general ones. This genome's genes are matched to them by orthology.
Class: Metabolism > Carbohydrate metabolism

## Reactions
UDP-glucose <=> UDP-glucuronate. UDP-glucose + H2O + 2 NAD+ <=> UDP-glucuronate + 2 NADH + 2 H+ (R00286, EC 1.1.1.22). Catalysed by UDPglucose 6-dehydrogenase: Msil_2329.
D-Glucose 1-phosphate => UDP-glucose. UTP + D-Glucose 1-phosphate <=> Diphosphate + UDP-glucose (R00289, EC 2.7.7.9). Catalysed by UTP--glucose-1-phosphate uridylyltransferase: Msil_3697.
D-Ribulose 5-phosphate <=> D-Xylulose 5-phosphate (R01529, EC 5.1.3.1). Catalysed by ribulose-phosphate 3-epimerase: Msil_1198.
D-Ribulose 1-phosphate <=> Glycerone phosphate + Glycolaldehyde (R12696, EC 4.1.2.17). Catalysed by L-fuculose-phosphate aldolase: Msil_1122.
